Organism: Vanilla planifolia
Source: MapMan bin assignment (PLAZA 5.0)

Genes assigned to this bin (2):
- HPP92_025581
- HPP92_025584

MapMan bin: Cell cycle organisation > DNA replication > elongation > DNA-tracking platform > PCNA sliding clamp loader complex > component RFC2
Identifier: 13.2.3.4.2.2
Parent bin: Cell cycle organisation > DNA replication > elongation > DNA-tracking platform > PCNA sliding clamp loader complex
